# Protein translocation > nucleus > nucleocytoplasmic transport > cargo receptor activities > import karyopherin (IMB5)

Organism: Arabidopsis thaliana
Source: MapMan bin assignment (PLAZA 5.0)

Genes assigned to this bin (1):
- AT1G26170 (ARM repeat superfamily protein)

Identifier: 23.5.1.2.6
Parent bin: Protein translocation > nucleus > nucleocytoplasmic transport > cargo receptor activities
